Pathway: Lipoic acid metabolism - Candidatus Doolittlea endobia
KEGG pathway den00785
Organism: Candidatus Doolittlea endobia (Prokaryotes > Bacteria > Enterobacteria > Doolittlea)
Genes are placed on KEGG's reference pathway by orthology. The organism may not use every step.
Class: Metabolism > Metabolism of cofactors and vitamins

Pyruvate oxidation, pyruvate => acetyl-CoA (module M00307, complete in this genome):
1. Pyruvate + Thiamin diphosphate => 2-(alpha-Hydroxyethyl)thiamine diphosphate. Pyruvate + Thiamin diphosphate <=> 2-(alpha-Hydroxyethyl)thiamine diphosphate + CO2 (R00014, EC 1.2.4.1). Catalysed by pyruvate dehydrogenase E1 component: aceE (MHIR_DE00226).
2. 2-(alpha-Hydroxyethyl)thiamine diphosphate + Enzyme N6-(lipoyl)lysine <=> [Dihydrolipoyllysine-residue acetyltransferase] S-acetyldihydrolipoyllysine + Thiamin diphosphate (R03270, EC 1.2.4.1). Catalysed by pyruvate dehydrogenase E1 component: aceE.
3. [Dihydrolipoyllysine-residue acetyltransferase] S-acetyldihydrolipoyllysine => Acetyl-CoA + Enzyme N6-(dihydrolipoyl)lysine. Acetyl-CoA + Enzyme N6-(dihydrolipoyl)lysine <=> CoA + [Dihydrolipoyllysine-residue acetyltransferase] S-acetyldihydrolipoyllysine (R02569, EC 2.3.1.12). Catalysed by pyruvate dehydrogenase E2 component (dihydrolipoyllysine-residue acetyltransferase): aceF (MHIR_DE00225).
- Alternative to steps 1-3: Pyruvate => Acetyl-CoA. Pyruvate + CoA + NAD+ <=> Acetyl-CoA + CO2 + NADH + H+ (R00209, EC 1.2.1.104). Catalysed by pyruvate dehydrogenase E1 component: aceE; dihydrolipoyl dehydrogenase: lpdA (MHIR_DE00224); pyruvate dehydrogenase E2 component (dihydrolipoyllysine-residue acetyltransferase): aceF.
4. Enzyme N6-(dihydrolipoyl)lysine <=> Enzyme N6-(lipoyl)lysine. Enzyme N6-(dihydrolipoyl)lysine + NAD+ <=> Enzyme N6-(lipoyl)lysine + NADH + H+ (R07618, EC 1.8.1.4). Catalysed by dihydrolipoyl dehydrogenase: lpdA.

Lipoic acid biosynthesis, plants and bacteria, octanoyl-ACP => dihydrolipoyl-E2/H (module M00881, complete in this genome):
1. Octanoyl-[acp] => [Lipoyl-carrier protein E2]-N6-octanoyl-L-lysine. Octanoyl-[acp] + Lipoyl-carrier protein E2 <=> [Lipoyl-carrier protein E2]-N6-octanoyl-L-lysine + Acyl-carrier protein (R12427, EC 2.3.1.181). Catalysed by lipoyl(octanoyl) transferase: lipB (MHIR_DE00515).
2. [Lipoyl-carrier protein E2]-N6-octanoyl-L-lysine => Enzyme N6-(dihydrolipoyl)lysine. [Lipoyl-carrier protein E2]-N6-octanoyl-L-lysine + [Fe-S] cluster scaffold protein carrying a [4Fe-4S]2+ cluster + 2 S-Adenosyl-L-methionine + 2 Reduced [2Fe-2S] ferredoxin + 8 H+ <=> Enzyme N6-(dihydrolipoyl)lysine + [Fe-S] cluster scaffold protein + 2 Hydrogen sulfide + 4 Fe2+ + 2 L-Methionine + 2 5'-Deoxyadenosine + 2 Oxidized [2Fe-2S] ferredoxin (R12423, EC 2.8.1.8). Catalysed by lipoyl synthase: lipA (MHIR_DE00516).
3. From the substrate of step 1: Octanoyl-[acp] => [Glycine cleavage system H]-N6-octanoyl-L-lysine. Octanoyl-[acp] + Glycine cleavage system H <=> [Glycine cleavage system H]-N6-octanoyl-L-lysine + Acyl-carrier protein (R12428, EC 2.3.1.181). Catalysed by lipoyl(octanoyl) transferase: lipB.
4. [Glycine cleavage system H]-N6-octanoyl-L-lysine => Dihydrolipoylprotein. [Glycine cleavage system H]-N6-octanoyl-L-lysine + [Fe-S] cluster scaffold protein carrying a [4Fe-4S]2+ cluster + 2 S-Adenosyl-L-methionine + 2 Reduced [2Fe-2S] ferredoxin + 8 H+ <=> Dihydrolipoylprotein + [Fe-S] cluster scaffold protein + 2 Hydrogen sulfide + 4 Fe2+ + 2 L-Methionine + 2 5'-Deoxyadenosine + 2 Oxidized [2Fe-2S] ferredoxin (R12424, EC 2.8.1.8). Catalysed by lipoyl synthase: lipA.

Further reactions:
- Dihydrolipoylprotein <=> Lipoylprotein. Dihydrolipoylprotein + NAD+ <=> Lipoylprotein + NADH + H+ (R03815, EC 1.8.1.4). Catalysed by dihydrolipoyl dehydrogenase: lpdA.

Modules complete in this genome:
- Pyruvate oxidation, pyruvate => acetyl-CoA (M00307)
- Lipoic acid biosynthesis, plants and bacteria, octanoyl-ACP => dihydrolipoyl-E2/H (M00881)
